Purine nucleoside salvage in Oceanospirillum multiglobuliferum

Class: Purine metabolism. Proteins placed by automatic annotation (unreviewed entries).

Member: S-methyl-5'-thioinosine phosphorylase (EC 2.4.2.44). Genes: BTE48_00650 (A0A1T4MLJ1)
  S-methyl-5'-thioinosine + phosphate = 5-(methylsulfanyl)-alpha-D-ribose 1-phosphate + hypoxanthine [RHEA:30643]
